Cardiac muscle contraction - Tinamus guttatus (white-throated tinamou)
KEGG pathway tgt04260
Organism: Tinamus guttatus (white-throated tinamou) (Eukaryotes > Animals > Birds > Palaeognathae)
The steps and any description are KEGG's general ones. This genome's genes are matched to them by orthology.
Only part of this genome's gene assignments is listed here.
Class: Organismal Systems > Circulatory system

## Interactions and regulation (reference wiring, genes placed by orthology)
  The complex of TRDN + ASPH/104575587 [ASPH] + RYR2 binds CASQ2.
  Calcium cation binds TNNC1.
  TNNC1 binds TNNT2.
  TNNT2 binds TPM1 group (TPM1, TPM3, TPM4, 104564770 [TPM2], 104575227 [TPM2]).
  TPM1 group binds ACTC1/104567934 [ACTC1].
  ACTC1/104567934 [ACTC1] binds MYL2 group (MYL2, MYL3, MYL4, 104564641 [MYH6_7]).
  Calcium cation dissociates from TNNC1.
  TNNT2 binds TNNC1.
  ACTC1/104567934 [ACTC1] dissociates from MYL2 group.

## Genes
  UQCRFS1 (104575397): cytochrome b-c1 complex subunit Rieske, mitochondrial [K00411; EC 7.1.1.8]
  UQCRC1 (104571047): LOW QUALITY PROTEIN: cytochrome b-c1 complex subunit 1, mitochondrial [K00414]
  UQCRC2 (104572893): cytochrome b-c1 complex subunit 2, mitochondrial [K00415]
  104571301: ubiquinol-cytochrome c reductase subunit 9 [K00419]
  UQCR11 (104570802): ubiquinol-cytochrome c reductase subunit 10 [K00420]
  ASPH (104567035): LOW QUALITY PROTEIN: aspartyl/asparaginyl beta-hydroxylase [K00476; EC 1.14.11.16]
  104575587: aspartyl/asparaginyl beta-hydroxylase-like [K00476; EC 1.14.11.16]
  ATP1A1 (104566944): sodium/potassium-transporting ATPase subunit alpha-1 [K01539; EC 7.2.2.13]
  104570244: LOW QUALITY PROTEIN: sodium/potassium-transporting ATPase subunit alpha-2-like [K01539; EC 7.2.2.13]
  ATP1B4 (104565393): protein ATP1B4 [K01540]
  ATP1B1 (104574955): sodium/potassium-transporting ATPase subunit beta-1 [K01540]
  ATP1B3 (104580228): sodium/potassium-transporting ATPase subunit beta-3 [K01540]
  COX4I1 (104573452): cytochrome c oxidase subunit 4 [K02263]
  COX5A (104576278): cytochrome c oxidase subunit 5a [K02264]
  COX6A1 (104581138): cytochrome c oxidase subunit 6a [K02266]
  COX6C (104578675): cytochrome c oxidase subunit 6c [K02268]
  COX7A2L (104579961): cytochrome c oxidase subunit 7a [K02270]
  COX7C (104573339): cytochrome c oxidase subunit 7c [K02272]
  CACNA1D (104571863): voltage-dependent calcium channel L type alpha-1D [K04851]
  CACNA1S (104566797): voltage-dependent calcium channel L type alpha-1S [K04857]
  CACNA2D1 (104574729): voltage-dependent calcium channel alpha-2/delta-1 [K04858]
  CACNA2D2 (104569611): voltage-dependent calcium channel alpha-2/delta-2 [K04859]
  CACNA2D3 (104565563): voltage-dependent calcium channel alpha-2/delta-3 [K04860]
  CACNA2D4 (104580792): voltage-dependent calcium channel alpha-2/delta-4 [K04861]
  CACNB2 (104578376): voltage-dependent calcium channel beta-2 [K04863]
  CACNB4 (104569151): voltage-dependent calcium channel beta-4 [K04865]
  CACNG1 (104572606): voltage-dependent calcium channel gamma-1 [K04866]
  CACNG2 (104566215): voltage-dependent calcium channel gamma-2 [K04867]
  CACNG3 (104573271): voltage-dependent calcium channel gamma-3 [K04868]
  CACNG4 (104572604): voltage-dependent calcium channel gamma-4 [K04869]
  CACNG5 (104572603): voltage-dependent calcium channel gamma-5 [K04870]
  RYR2 (104572498): ryanodine receptor 2 [K04962]
  SLC9A1 (104564467): LOW QUALITY PROTEIN: sodium/hydrogen exchanger 1 [K05742]
  SLC8A1 (104578470): sodium/calcium exchanger 1 isoform X1 [K05849]
  SLC8A3 (104578481): sodium/calcium exchanger 3 [K05849]
  ATP2A2 (104567203): sarcoplasmic/endoplasmic reticulum calcium ATPase 2 [K05853; EC 7.2.2.10]
  104570237: sarcoplasmic/endoplasmic reticulum calcium ATPase 1 [K05853; EC 7.2.2.10]
  ATP2A3 (104572952): sarcoplasmic/endoplasmic reticulum calcium ATPase 3 isoform X1 [K05853; EC 7.2.2.10]
  TNNC1 (104576516): LOW QUALITY PROTEIN: troponin C, slow skeletal and cardiac muscles [K05865]
  TPM3 (104574608): tropomyosin alpha-3 chain isoform X1 [K09290]
  MYL2 (104564619): myosin regulatory light chain 2, ventricular/cardiac muscle isoform [K10351]
  TPM1 (104572297): tropomyosin alpha-1 chain isoform X1 [K10373]
  104564770: tropomyosin 2 [K10374]
  104575227: tropomyosin 2 [K10374]
  TPM4 (104572821): tropomyosin alpha-4 chain [K10375]
  SLC9A7 (104574028): sodium/hydrogen exchanger 7 [K12041]
  SLC9A6 (104575819): LOW QUALITY PROTEIN: sodium/hydrogen exchanger 6 [K12041]
  TNNT2 (104566659): troponin T, cardiac muscle [K12045]
  ACTC1 (104564432): actin, alpha cardiac muscle 1 [K12314]
  104567934: actin, alpha skeletal muscle B-like [K12314]
  MYL3 (104566442): myosin light chain 3 [K12749]
  MYL4 (104574511): myosin light chain 4 [K12750]
  104564641: myosin heavy chain 6/7 [K17751]
  CASQ2 (104566940): calsequestrin 2 [K23445]
  TRDN (104578845): triadin [K23449]
